Organism: Lotus japonicus
Source: MapMan bin assignment (PLAZA 5.0)

Genes assigned to this bin (2):
- Lj1g0007825
- Lj5g0026255

MapMan bin: External stimuli response > virus > virus infection > susceptibility factor (EXA1)
Identifier: 26.11.3.1
Parent bin: External stimuli response > virus > virus infection
